A KEGG organism pathway
Organism: Yersinia frederiksenii (Prokaryotes > Bacteria > Enterobacteria > Yersinia)
Projected from a reference pathway through KEGG orthologs, so not all of it need apply to this organism.

Reactions:
- L-Tyrosine => L-Tyrosyl-tRNA(Tyr). ATP + L-Tyrosine + tRNA(Tyr) <=> AMP + Diphosphate + L-Tyrosyl-tRNA(Tyr) (R02918, EC 6.1.1.1). Catalysed by tyrosyl-tRNA synthetase: tyrS (AW19_1340).
- L-Alanine => L-Alanyl-tRNA. ATP + L-Alanine + tRNA(Ala) <=> AMP + Diphosphate + L-Alanyl-tRNA (R03038, EC 6.1.1.7). Catalysed by alanyl-tRNA synthetase: alaS (AW19_35).
- L-Arginine => L-Arginyl-tRNA(Arg). ATP + L-Arginine + tRNA(Arg) <=> AMP + Diphosphate + L-Arginyl-tRNA(Arg) (R03646, EC 6.1.1.19). Catalysed by arginyl-tRNA synthetase: argS (AW19_1028).
- L-Asparagine => L-Asparaginyl-tRNA(Asn). ATP + L-Asparagine + tRNA(Asn) <=> AMP + Diphosphate + L-Asparaginyl-tRNA(Asn) (R03648, EC 6.1.1.22). Catalysed by asparaginyl-tRNA synthetase: asnS (AW19_1669).
- L-Cysteine => L-Cysteinyl-tRNA(Cys). ATP + L-Cysteine + tRNA(Cys) <=> AMP + Diphosphate + L-Cysteinyl-tRNA(Cys) (R03650, EC 6.1.1.16). Catalysed by cysteinyl-tRNA synthetase: cysS (AW19_2025).
- L-Glutamine => Glutaminyl-tRNA. ATP + L-Glutamine + tRNA(Gln) <=> AMP + Diphosphate + Glutaminyl-tRNA (R03652, EC 6.1.1.18). Catalysed by glutaminyl-tRNA synthetase: glnS (AW19_480).
- Glycine => Glycyl-tRNA(Gly). ATP + Glycine + tRNA(Gly) <=> AMP + Diphosphate + Glycyl-tRNA(Gly) (R03654, EC 6.1.1.14). Catalysed by glycyl-tRNA synthetase alpha chain: glyQ (AW19_3318); glycyl-tRNA synthetase beta chain: glyS (AW19_3319).
- L-Histidine => L-Histidyl-tRNA(His). ATP + L-Histidine + tRNA(His) <=> AMP + Diphosphate + L-Histidyl-tRNA(His) (R03655, EC 6.1.1.21). Catalysed by histidyl-tRNA synthetase: hisS (AW19_216).
- L-Isoleucine => L-Isoleucyl-tRNA(Ile). ATP + L-Isoleucine + tRNA(Ile) <=> AMP + Diphosphate + L-Isoleucyl-tRNA(Ile) (R03656, EC 6.1.1.5). Catalysed by isoleucyl-tRNA synthetase: ileS (AW19_3958).
- L-Leucine => L-Leucyl-tRNA. ATP + L-Leucine + tRNA(Leu) <=> AMP + Diphosphate + L-Leucyl-tRNA (R03657, EC 6.1.1.4). Catalysed by leucyl-tRNA synthetase: leuS (AW19_455).
- L-Lysine => L-Lysyl-tRNA. ATP + L-Lysine + tRNA(Lys) <=> AMP + Diphosphate + L-Lysyl-tRNA (R03658, EC 6.1.1.6). Catalysed by lysyl-tRNA synthetase, class II: lysS (AW19_2363).
- L-Methionine => L-Methionyl-tRNA. ATP + L-Methionine + tRNA(Met) <=> AMP + Diphosphate + L-Methionyl-tRNA (R03659, EC 6.1.1.10). Catalysed by methionyl-tRNA synthetase: metG (AW19_667).
- L-Methionyl-tRNA + 10-Formyltetrahydrofolate <=> Tetrahydrofolate + N-Formylmethionyl-tRNA (R03940, EC 2.1.2.9). Catalysed by methionyl-tRNA formyltransferase: fmt (AW19_3569).
- L-Phenylalanine => L-Phenylalanyl-tRNA(Phe). ATP + L-Phenylalanine + tRNA(Phe) <=> AMP + Diphosphate + L-Phenylalanyl-tRNA(Phe) (R03660, EC 6.1.1.20). Catalysed by phenylalanyl-tRNA synthetase alpha chain: pheS (AW19_1406); phenylalanyl-tRNA synthetase beta chain: pheT (AW19_1405).
- L-Proline => L-Prolyl-tRNA(Pro). ATP + L-Proline + tRNA(Pro) <=> AMP + Diphosphate + L-Prolyl-tRNA(Pro) (R03661, EC 6.1.1.15). Catalysed by prolyl-tRNA synthetase: proS (AW19_2238).
- L-Serine => L-Seryl-tRNA(Ser). ATP + L-Serine + tRNA(Ser) <=> AMP + Diphosphate + L-Seryl-tRNA(Ser) (R03662, EC 6.1.1.11). Catalysed by seryl-tRNA synthetase: serS (AW19_1702).
- L-Threonine => L-Threonyl-tRNA(Thr). ATP + L-Threonine + tRNA(Thr) <=> AMP + Diphosphate + L-Threonyl-tRNA(Thr) (R03663, EC 6.1.1.3). Catalysed by threonyl-tRNA synthetase: thrS (AW19_1410).
- L-Tryptophan => L-Tryptophanyl-tRNA(Trp). ATP + L-Tryptophan + tRNA(Trp) <=> AMP + Diphosphate + L-Tryptophanyl-tRNA(Trp) (R03664, EC 6.1.1.2). Catalysed by tryptophanyl-tRNA synthetase: trpS (AW19_3490).
- L-Valine => L-Valyl-tRNA(Val). ATP + L-Valine + tRNA(Val) <=> AMP + Diphosphate + L-Valyl-tRNA(Val) (R03665, EC 6.1.1.9). Catalysed by valyl-tRNA synthetase: valS (AW19_3857).
- L-Aspartate => L-Aspartyl-tRNA(Asp). tRNA(Asp) + L-Aspartate + ATP <=> L-Aspartyl-tRNA(Asp) + Diphosphate + AMP (R05577, EC 6.1.1.12). Catalysed by aspartyl-tRNA synthetase: aspS (AW19_1036).
- L-Glutamate => L-Glutamyl-tRNA(Glu). tRNA(Glu) + L-Glutamate + ATP <=> L-Glutamyl-tRNA(Glu) + Diphosphate + AMP (R05578, EC 6.1.1.17). Catalysed by glutamyl-tRNA synthetase: gltX (AW19_380).
- L-Serine => L-Seryl-tRNA(Sec). ATP + L-Serine + tRNA(Sec) <=> AMP + Diphosphate + L-Seryl-tRNA(Sec) (R08218, EC 6.1.1.11). Catalysed by seryl-tRNA synthetase: serS.
- L-Seryl-tRNA(Sec) => L-Selenocysteinyl-tRNA(Sec). L-Seryl-tRNA(Sec) + Selenophosphoric acid <=> L-Selenocysteinyl-tRNA(Sec) + Orthophosphate (R08219, EC 2.9.1.1). Catalysed by L-seryl-tRNA(Ser) seleniumtransferase: AW19_2793, selA (AW19_3335).

Other genes on the map:
- AW19_2229: tRNA-Ala [K14218]
- AW19_2889: tRNA-Ala [K14218]
- AW19_3069: tRNA-Ala [K14218]
- AW19_3236: tRNA-Ala [K14218]
- AW19_3580: tRNA-Ala [K14218]
- AW19_377: tRNA-Ala [K14218]
- AW19_379: tRNA-Ala [K14218]
- AW19_65: tRNA-Ala [K14218]
- AW19_1941: tRNA-Arg [K14219]
- AW19_2022: tRNA-Arg [K14219]
- AW19_251: tRNA-Arg [K14219]
- AW19_3025: tRNA-Arg [K14219]
- AW19_38: tRNA-Arg [K14219]
- AW19_39: tRNA-Arg [K14219]
- AW19_40: tRNA-Arg [K14219]
- AW19_760: tRNA-Asn [K14220]
- AW19_790: tRNA-Asn [K14220]
- AW19_814: tRNA-Asn [K14220]
- AW19_3066: tRNA-Asp [K14221]
- AW19_68: tRNA-Asp [K14221]
- AW19_79: tRNA-Asp [K14221]
- AW19_937: tRNA-Cys [K14222]
- AW19_469: tRNA-Gln [K14223]
- AW19_471: tRNA-Gln [K14223]
- AW19_2930: tRNA-Glu [K14224]
- AW19_2362: tRNA-Gly [K14225]
- AW19_2918: tRNA-Gly [K14225]
- AW19_3744: tRNA-Gly [K14225]
- AW19_3745: tRNA-Gly [K14225]
- AW19_3746: tRNA-Gly [K14225]
- AW19_936: tRNA-Gly [K14225]
- AW19_3024: tRNA-His [K14226]
- AW19_2230: tRNA-Ile [K14227]
- AW19_2890: tRNA-Ile [K14227]
- AW19_3070: tRNA-Ile [K14227]
- AW19_3237: tRNA-Ile [K14227]
- AW19_3579: tRNA-Ile [K14227]
- AW19_64: tRNA-Ile [K14227]
- AW19_3022: tRNA-Leu [K14228]
- AW19_3808: tRNA-Leu [K14228]
- AW19_3863: tRNA-Leu [K14228]
- AW19_3909: tRNA-Leu [K14228]
- AW19_3910: tRNA-Leu [K14228]
- AW19_472: tRNA-Leu [K14228]
- AW19_938: tRNA-Leu [K14228]
- AW19_383: tRNA-Lys [K14229]
- AW19_531: tRNA-Lys [K14229]
- AW19_532: tRNA-Lys [K14229]
- AW19_533: tRNA-Lys [K14229]
- AW19_534: tRNA-Lys [K14229]
- AW19_920: tRNA-Lys [K14229]
- AW19_2286: tRNA-Met [K14230]
- AW19_2287: tRNA-Met [K14230]
- AW19_2288: tRNA-Met [K14230]
- AW19_2687: tRNA-Met [K14230]
- AW19_3809: tRNA-Met [K14230]
- AW19_470: tRNA-Met [K14230]
- AW19_473: tRNA-Met [K14230]
- AW19_2430: tRNA-Phe [K14231]
- AW19_3709: tRNA-Phe [K14231]
- AW19_1799: tRNA-Pro [K14232]
- AW19_3021: tRNA-Pro [K14232]
- AW19_3368: tRNA-Pro [K14232]
- AW19_1015: tRNA-Ser [K14233]
- AW19_1018: tRNA-Ser [K14233]
- AW19_1637: tRNA-Ser [K14233]
- AW19_1811: tRNA-Ser [K14233]
- AW19_37: tRNA-Ser [K14233]
- AW19_1810: tRNA-Thr [K14234]
- AW19_2886: tRNA-Thr [K14234]
- AW19_2917: tRNA-Thr [K14234]
- AW19_2922: tRNA-Thr [K14234]
- AW19_3065: tRNA-Trp [K14235]
- AW19_1098: tRNA-Tyr [K14236]
- AW19_1099: tRNA-Tyr [K14236]
- AW19_2920: tRNA-Tyr [K14236]
- AW19_1368: tRNA-Val [K14237]
- AW19_1369: tRNA-Val [K14237]
- AW19_1370: tRNA-Val [K14237]
- AW19_381: tRNA-Val [K14237]
- AW19_382: tRNA-Val [K14237]
- AW19_3351: tRNA-Sec [K14238]

This pathway is Aminoacyl-tRNA biosynthesis - Yersinia frederiksenii.
KEGG pathway yfr00970
Class: Genetic Information Processing > Translation
